Valine, leucine and isoleucine degradation - Athene cunicularia (burrowing owl)
KEGG pathway acun00280
Organism: Athene cunicularia (burrowing owl) (Eukaryotes > Animals > Birds > Strigiformes)
Genes are placed on KEGG's reference pathway by orthology. The organism may not use every step.
Only part of this genome's gene assignments is listed here.
Class: Metabolism > Amino acid metabolism

Propanoyl-CoA metabolism, propanoyl-CoA => succinyl-CoA (module M00741, complete in this genome)
Step 1: Propanoyl-CoA => (S)-Methylmalonyl-CoA. ATP + Propanoyl-CoA + HCO3- <=> ADP + Orthophosphate + (S)-Methylmalonyl-CoA (R01859, EC 6.4.1.3). Catalysed by propionyl-CoA carboxylase alpha subunit: PCCA (113477051); propionyl-CoA carboxylase beta subunit: PCCB (113483668).
Step 2: (S)-Methylmalonyl-CoA <=> (R)-Methylmalonyl-CoA. (R)-Methylmalonyl-CoA <=> (S)-Methylmalonyl-CoA (R02765, EC 5.1.99.1). Catalysed by methylmalonyl-CoA/ethylmalonyl-CoA epimerase: MCEE (113483947).
Step 3: (R)-Methylmalonyl-CoA <=> Succinyl-CoA (R00833, EC 5.4.99.2). Catalysed by methylmalonyl-CoA mutase: MMUT (113478471).

Leucine degradation, leucine => acetoacetate + acetyl-CoA (module M00036, partly present)
Step 1: L-Leucine <=> 4-Methyl-2-oxopentanoate. L-Leucine + 2-Oxoglutarate <=> 4-Methyl-2-oxopentanoate + L-Glutamate (R01090, EC 2.6.1.42). Catalysed by branched-chain amino acid aminotransferase: BCAT1 (113488900).
Step 2: 4-Methyl-2-oxopentanoate + Enzyme N6-(lipoyl)lysine => [Dihydrolipoyllysine-residue (2-methylpropanoyl)transferase] S-(3-methylbutanoyl)dihydrolipoyllysine. 4-Methyl-2-oxopentanoate + Thiamin diphosphate <=> 3-Methyl-1-hydroxybutyl-ThPP + CO2 (R07601, EC 1.2.4.4). Catalysed by 2-oxoisovalerate dehydrogenase E1 component subunit beta: BCKDHB (113478223). Then: 3-Methyl-1-hydroxybutyl-ThPP + Enzyme N6-(lipoyl)lysine <=> [Dihydrolipoyllysine-residue (2-methylpropanoyl)transferase] S-(3-methylbutanoyl)dihydrolipoyllysine + Thiamin diphosphate (R07602, EC 1.2.4.4). Catalysed by 2-oxoisovalerate dehydrogenase E1 component subunit beta: BCKDHB.
Step 3: [Dihydrolipoyllysine-residue (2-methylpropanoyl)transferase] S-(3-methylbutanoyl)dihydrolipoyllysine => 3-Methylbutanoyl-CoA + Enzyme N6-(dihydrolipoyl)lysine. 3-Methylbutanoyl-CoA + Enzyme N6-(dihydrolipoyl)lysine <=> CoA + [Dihydrolipoyllysine-residue (2-methylpropanoyl)transferase] S-(3-methylbutanoyl)dihydrolipoyllysine (R04097, EC 2.3.1.168). Catalysed by 2-oxoisovalerate dehydrogenase E2 component (dihydrolipoyl transacylase): DBT (113483025).
Step 4: Enzyme N6-(dihydrolipoyl)lysine => Enzyme N6-(lipoyl)lysine. Enzyme N6-(dihydrolipoyl)lysine + NAD+ <=> Enzyme N6-(lipoyl)lysine + NADH + H+ (R07618, EC 1.8.1.4). Catalysed by dihydrolipoyl dehydrogenase: DLD (113491435).
Step 5: From the product of step 3: 3-Methylbutanoyl-CoA => 3-Methylcrotonyl-CoA. 3-Methylbutanoyl-CoA + FAD <=> 3-Methylcrotonyl-CoA + FADH2 (R04095, EC 1.3.8.4, 1.3.8.7). Catalysed by acyl-CoA dehydrogenase: ACADM (113483021); isovaleryl-CoA dehydrogenase: IVD (113481023).
Step 6: 3-Methylcrotonyl-CoA => 3-Methylglutaconyl-CoA. ATP + 3-Methylcrotonyl-CoA + HCO3- <=> ADP + Orthophosphate + 3-Methylglutaconyl-CoA (R04138, EC 6.4.1.4). Catalysed by 3-methylcrotonyl-CoA carboxylase alpha subunit: MCCC1 (113483218); 3-methylcrotonyl-CoA carboxylase beta subunit: 113483066, MCCC2 (113490267).
Step 7: 3-Methylglutaconyl-CoA <=> (S)-3-Hydroxy-3-methylglutaryl-CoA. (S)-3-Hydroxy-3-methylglutaryl-CoA <=> 3-Methylglutaconyl-CoA + H2O (R02085, EC 4.2.1.18). Catalysed by methylglutaconyl-CoA hydratase: AUH (113489947).
Step 8: (S)-3-Hydroxy-3-methylglutaryl-CoA => Acetoacetate. (S)-3-Hydroxy-3-methylglutaryl-CoA <=> Acetyl-CoA + Acetoacetate (R01360, EC 4.1.3.4). Catalysed by hydroxymethylglutaryl-CoA lyase: HMGCLL1 (113477625), HMGCL (113488323).

Further reactions
- 3-Methyl-2-oxobutanoic acid + Thiamin diphosphate => 2-Methyl-1-hydroxypropyl-ThPP. 3-Methyl-2-oxobutanoic acid + Thiamin diphosphate <=> 2-Methyl-1-hydroxypropyl-ThPP + CO2 (R07599, EC 1.2.4.4). Catalysed by 2-oxoisovalerate dehydrogenase E1 component subunit beta: BCKDHB.
- 2-Methyl-1-hydroxypropyl-ThPP + Enzyme N6-(lipoyl)lysine <=> [Dihydrolipoyllysine-residue (2-methylpropanoyl)transferase] S-(2-methylpropanoyl)dihydrolipoyllysine + Thiamin diphosphate (R07600, EC 1.2.4.4). Catalysed by 2-oxoisovalerate dehydrogenase E1 component subunit beta: BCKDHB.
- (S)-3-Methyl-2-oxopentanoic acid + Thiamin diphosphate => 2-Methyl-1-hydroxybutyl-ThPP. (S)-3-Methyl-2-oxopentanoic acid + Thiamin diphosphate <=> 2-Methyl-1-hydroxybutyl-ThPP + CO2 (R07603, EC 1.2.4.4). Catalysed by 2-oxoisovalerate dehydrogenase E1 component subunit beta: BCKDHB.
- Enzyme N6-(lipoyl)lysine + 2-Methyl-1-hydroxybutyl-ThPP => [Dihydrolipoyllysine-residue (2-methylpropanoyl)transferase] S-(2-methylbutanoyl)dihydrolipoyllysine + Thiamin diphosphate. 2-Methyl-1-hydroxybutyl-ThPP + Enzyme N6-(lipoyl)lysine <=> [Dihydrolipoyllysine-residue (2-methylpropanoyl)transferase] S-(2-methylbutanoyl)dihydrolipoyllysine + Thiamin diphosphate (R07604, EC 1.2.4.4). Catalysed by 2-oxoisovalerate dehydrogenase E1 component subunit beta: BCKDHB.
- [Dihydrolipoyllysine-residue (2-methylpropanoyl)transferase] S-(2-methylbutanoyl)dihydrolipoyllysine => (S)-2-Methylbutanoyl-CoA + Enzyme N6-(dihydrolipoyl)lysine. (S)-2-Methylbutanoyl-CoA + Enzyme N6-(dihydrolipoyl)lysine <=> CoA + [Dihydrolipoyllysine-residue (2-methylpropanoyl)transferase] S-(2-methylbutanoyl)dihydrolipoyllysine (R03174, EC 2.3.1.168). Catalysed by 2-oxoisovalerate dehydrogenase E2 component (dihydrolipoyl transacylase): DBT.
- (S)-2-Methylbutanoyl-CoA => 2-Methylbut-2-enoyl-CoA. (S)-2-Methylbutanoyl-CoA + Acceptor <=> 2-Methylbut-2-enoyl-CoA + Reduced acceptor (R03172, EC 1.3.8.1, 1.3.8.5, 1.3.8.7). Catalysed by butyryl-CoA dehydrogenase: ACADS (113486201); acyl-CoA dehydrogenase: ACADM; short-chain 2-methylacyl-CoA dehydrogenase: ACADSB (113481576).
- 2-Methylbut-2-enoyl-CoA => (2S,3S)-3-Hydroxy-2-methylbutanoyl-CoA. (2S,3S)-3-Hydroxy-2-methylbutanoyl-CoA <=> 2-Methylbut-2-enoyl-CoA + H2O (R04204, EC 4.2.1.17). Catalysed by enoyl-CoA hydratase / 3-hydroxyacyl-CoA dehydrogenase / 3,2-trans-enoyl-CoA isomerase: EHHADH (113483679); enoyl-CoA hydratase / long-chain 3-hydroxyacyl-CoA dehydrogenase: HADHA (113478819).
- (2S,3S)-3-Hydroxy-2-methylbutanoyl-CoA <=> 2-Methylacetoacetyl-CoA. (2S,3S)-3-Hydroxy-2-methylbutanoyl-CoA + NAD+ <=> 2-Methylacetoacetyl-CoA + NADH + H+ (R04203, EC 1.1.1.35). Catalysed by 3-hydroxyacyl-CoA dehydrogenase: HADH (113479674); enoyl-CoA hydratase / 3-hydroxyacyl-CoA dehydrogenase / 3,2-trans-enoyl-CoA isomerase: EHHADH.
- 2-Methylacetoacetyl-CoA => Propanoyl-CoA + Acetyl-CoA. Propanoyl-CoA + Acetyl-CoA <=> CoA + 2-Methylacetoacetyl-CoA (R00927, EC 2.3.1.16). Catalysed by acetyl-CoA acyltransferase 2: ACAA2 (113489837); acetyl-CoA acyltransferase: HADHB (113478820); acetyl-CoA acyltransferase 1: ACAA1 (113476335).
- Acetyl-CoA <=> Acetoacetyl-CoA. 2 Acetyl-CoA <=> CoA + Acetoacetyl-CoA (R00238, EC 2.3.1.16, 2.3.1.9). Catalysed by acetyl-CoA C-acetyltransferase: ACAT2 (113478123), ACAT1 (113491466); acetyl-CoA acyltransferase 2: ACAA2; acetyl-CoA acyltransferase: HADHB; acetyl-CoA acyltransferase 1: ACAA1.
- Acetyl-CoA + Acetoacetyl-CoA => (S)-3-Hydroxy-3-methylglutaryl-CoA. (S)-3-Hydroxy-3-methylglutaryl-CoA + CoA <=> Acetyl-CoA + H2O + Acetoacetyl-CoA (R01978, EC 2.3.3.10). Catalysed by hydroxymethylglutaryl-CoA synthase: HMGCS2 (113483008), HMGCS1 (113489563).
- [Dihydrolipoyllysine-residue (2-methylpropanoyl)transferase] S-(2-methylpropanoyl)dihydrolipoyllysine => 2-Methylpropanoyl-CoA + Enzyme N6-(dihydrolipoyl)lysine. 2-Methylpropanoyl-CoA + Enzyme N6-(dihydrolipoyl)lysine <=> CoA + [Dihydrolipoyllysine-residue (2-methylpropanoyl)transferase] S-(2-methylpropanoyl)dihydrolipoyllysine (R02662, EC 2.3.1.168). Catalysed by 2-oxoisovalerate dehydrogenase E2 component (dihydrolipoyl transacylase): DBT.
- 2-Methylpropanoyl-CoA => 2-Methylprop-2-enoyl-CoA. 2-Methylpropanoyl-CoA + Acceptor <=> 2-Methylprop-2-enoyl-CoA + Reduced acceptor (R02661, EC 1.3.8.1, 1.3.8.5, 1.3.8.7, 1.3.99.-). Catalysed by butyryl-CoA dehydrogenase: ACADS; acyl-CoA dehydrogenase: ACADM; short-chain 2-methylacyl-CoA dehydrogenase: ACADSB; isobutyryl-CoA dehydrogenase: ACAD8 (113488479).
- 2-Methylprop-2-enoyl-CoA => (S)-3-Hydroxyisobutyryl-CoA. 2-Methylprop-2-enoyl-CoA + H2O <=> (S)-3-Hydroxyisobutyryl-CoA (R04224, EC 4.2.1.17). Catalysed by enoyl-CoA hydratase / 3-hydroxyacyl-CoA dehydrogenase / 3,2-trans-enoyl-CoA isomerase: EHHADH; enoyl-CoA hydratase / long-chain 3-hydroxyacyl-CoA dehydrogenase: HADHA.
- (S)-3-Hydroxyisobutyryl-CoA => (S)-3-Hydroxyisobutyrate. (S)-3-Hydroxyisobutyryl-CoA + H2O <=> CoA + (S)-3-Hydroxyisobutyrate (R05064, EC 3.1.2.4). Catalysed by 3-hydroxyisobutyryl-CoA hydrolase: HIBCH (113482351).
- (S)-3-Hydroxyisobutyrate <=> (S)-Methylmalonate semialdehyde. (S)-3-Hydroxyisobutyrate + NAD+ <=> (S)-Methylmalonate semialdehyde + NADH + H+ (R05066, EC 1.1.1.31). Catalysed by 3-hydroxyisobutyrate dehydrogenase: HIBADH (113477195).
- (S)-Methylmalonate semialdehyde => Methylmalonate. (S)-Methylmalonate semialdehyde + NAD+ + H2O <=> Methylmalonate + NADH + H+ (R03869, EC 1.2.1.3). Catalysed by aldehyde dehydrogenase (NAD+): ALDH2 (113486000), ALDH3A2 (113487211); aldehyde dehydrogenase family 9 member A1: ALDH9A1 (113482682); aldehyde dehydrogenase family 7 member A1: ALDH7A1 (113489748).
- Methylmalonate => (R)-Methylmalonyl-CoA. Methylmalonate + CoA + ATP <=> (R)-Methylmalonyl-CoA + AMP + Diphosphate (R03383, EC 6.2.1.-). Catalysed by malonyl-CoA/methylmalonyl-CoA synthetase: ACSF3 (113484628).
- (S)-Methylmalonate semialdehyde => Methylmalonate. Methylmalonate + Hydrogen peroxide <=> (S)-Methylmalonate semialdehyde + Oxygen + H2O (R03871, EC 1.2.3.1). Catalysed by aldehyde oxidase: 113480959.
- 3-Methylcrotonyl-CoA <=> 3-Hydroxyisovaleryl-CoA. 3-Hydroxyisovaleryl-CoA <=> 3-Methylcrotonyl-CoA + H2O (R04137, EC 4.2.1.17). Catalysed by enoyl-CoA hydratase / 3-hydroxyacyl-CoA dehydrogenase / 3,2-trans-enoyl-CoA isomerase: EHHADH; enoyl-CoA hydratase / long-chain 3-hydroxyacyl-CoA dehydrogenase: HADHA.
- Acetoacetate <=> Acetoacetyl-CoA. Succinyl-CoA + Acetoacetate <=> Succinate + Acetoacetyl-CoA (R00410, EC 2.8.3.5). Catalysed by 3-oxoacid CoA-transferase: OXCT1 (113489790).
- Acetoacetate => Acetoacetyl-CoA. ATP + Acetoacetate + CoA <=> AMP + Diphosphate + Acetoacetyl-CoA (R01357, EC 6.2.1.16). Catalysed by acetoacetyl-CoA synthetase: AACS (113486230).
- L-Valine <=> 3-Methyl-2-oxobutanoic acid. L-Valine + 2-Oxoglutarate <=> 3-Methyl-2-oxobutanoic acid + L-Glutamate (R01214, EC 2.6.1.42). Catalysed by branched-chain amino acid aminotransferase: BCAT1.
- (R)-3-Amino-2-methylpropanoate <=> 2-Methyl-3-oxopropanoate. (R)-3-Amino-2-methylpropanoate + Pyruvate <=> 2-Methyl-3-oxopropanoate + L-Alanine (R02050, EC 2.6.1.40). Catalysed by alanine-glyoxylate transaminase / (R)-3-amino-2-methylpropionate-pyruvate transaminase: AGXT2 (113489545).
- 2-Methyl-3-oxopropanoate => Propanoyl-CoA. 2-Methyl-3-oxopropanoate + CoA + NAD+ <=> Propanoyl-CoA + CO2 + NADH + H+ (R00922, EC 1.2.1.27). Catalysed by malonate-semialdehyde dehydrogenase (acetylating) / methylmalonate-semialdehyde dehydrogenase: ALDH6A1 (113480572).
- L-Isoleucine <=> (S)-3-Methyl-2-oxopentanoic acid. L-Isoleucine + 2-Oxoglutarate <=> (S)-3-Methyl-2-oxopentanoic acid + L-Glutamate (R02199, EC 2.6.1.42). Catalysed by branched-chain amino acid aminotransferase: BCAT1.
- L-3-Aminoisobutanoate <=> (S)-Methylmalonate semialdehyde. L-3-Aminoisobutanoate + 2-Oxoglutarate <=> (S)-Methylmalonate semialdehyde + L-Glutamate (R04188, EC 2.6.1.22). Catalysed by 4-aminobutyrate aminotransferase / (S)-3-amino-2-methylpropionate transaminase: ABAT (113485685).

Modules complete in this genome
- Propanoyl-CoA metabolism, propanoyl-CoA => succinyl-CoA (M00741)
